A KEGG organism pathway
Organism: Mesorhizobium japonicum MAFF 303099 (Prokaryotes > Bacteria > Alphaproteobacteria > Mesorhizobium)
Projected from a reference pathway through KEGG orthologs, so not all of it need apply to this organism.

[Reactions]
N-Acylsphingosine => Glucosylceramide. UDP-glucose + N-Acylsphingosine <=> UDP + Glucosylceramide (R01497, EC 2.4.1.80). Catalysed by ceramide glucosyltransferase: mlr5650.
Digalactosylceramide => Galactosylceramide. Digalactosylceramide + H2O <=> Galactosylceramide + D-Galactose (R04019, EC 3.2.1.22). Catalysed by alpha-galactosidase: mlr6443, mlr6450.
Sulfatide => Galactosylceramide. Sulfatide + H2O <=> Galactosylceramide + Sulfate (R04856, EC 3.1.6.1). Catalysed by arylsulfatase: mll5471.
alpha-D-Galactosyl-(1->4)-beta-D-galactosyl-(1->4)-beta-D-glucosyl-(1<->1)-ceramide => Lactosylceramide. alpha-D-Galactosyl-(1->4)-beta-D-galactosyl-(1->4)-beta-D-glucosyl-(1<->1)-ceramide + H2O <=> D-Galactose + Lactosylceramide (R03618, EC 3.2.1.22). Catalysed by alpha-galactosidase: mlr6443, mlr6450.

The pathway described above: Sphingolipid metabolism - Mesorhizobium japonicum MAFF 303099
KEGG pathway mlo00600
Class: Metabolism > Lipid metabolism
